Organism: Anaerococcus hydrogenalis ACS-025-V-Sch4. Proteins placed by automatic annotation (unreviewed entries).

Sub-pathway: AMP from ADP
Step 1 of 1: adenylate kinase (EC 2.7.4.3). Genes: adk (HMPREF9246_1313, F0H1V5)
  AMP + ATP = 2 ADP [RHEA:12973]

Sub-pathway: AMP from adenine
Step 1 of 1: adenine phosphoribosyltransferase (EC 2.4.2.7). Genes: apt (HMPREF9246_1731, F0H0R5)
  AMP + diphosphate = 5-phospho-alpha-D-ribose 1-diphosphate + adenine [RHEA:16609]

Pathway: AMP biosynthesis via salvage pathway (purine metabolism) in Anaerococcus hydrogenalis ACS-025-V-Sch4.
